Propanoyl-CoA degradation in Streptomyces albireticuli

Class: Metabolic intermediate metabolism. Proteins placed by automatic annotation (unreviewed entries).

Sub-pathway: succinyl-CoA from propanoyl-CoA
Step 3 of 3: methylmalonyl-CoA mutase (EC 5.4.99.2). Genes: mutA (CK936_00365, A0A2A2DHA7)
  (R)-methylmalonyl-CoA = succinyl-CoA [RHEA:22888]
